Nucleotide metabolism > pyrimidines
Petunia axillaris, MapMan bin assignment (PLAZA 5.0)

Identifier: 6.2
Parent bin: Nucleotide metabolism
Child terms with annotated genes: Nucleotide metabolism > pyrimidines > de novo biosynthesis (9); Nucleotide metabolism > pyrimidines > salvage pathway (4); Nucleotide metabolism > pyrimidines > phosphotransfers (6); Nucleotide metabolism > pyrimidines > catabolism (12)

Nucleotide metabolism > pyrimidines > de novo biosynthesis (9):
Peaxi162Scf00001g02516, Peaxi162Scf00005g00229, Peaxi162Scf00010g03311, Peaxi162Scf00021g02316, Peaxi162Scf00025g02016, Peaxi162Scf00072g00510, Peaxi162Scf00493g00312, Peaxi162Scf00498g00315, Peaxi162Scf01010g00217

Nucleotide metabolism > pyrimidines > salvage pathway (4):
Peaxi162Scf00075g01933, Peaxi162Scf00080g01322, Peaxi162Scf00232g00114, Peaxi162Scf00318g00510

Nucleotide metabolism > pyrimidines > phosphotransfers (6):
Peaxi162Scf00023g01023, Peaxi162Scf00583g00223, Peaxi162Scf00012g02113, Peaxi162Scf00084g00917, Peaxi162Scf00241g00625, Peaxi162Scf00745g00318

Nucleotide metabolism > pyrimidines > catabolism (12):
Peaxi162Scf00204g00216, Peaxi162Scf00004g04314, Peaxi162Scf00003g03234, Peaxi162Scf00354g00026, Peaxi162Scf00473g00218, Peaxi162Scf00120g01317, Peaxi162Scf00744g00020, Peaxi162Scf00016g00941, Peaxi162Scf00171g01030, Peaxi162Scf00595g00111, Peaxi162Scf01318g00001, Peaxi162Scf00055g02414
